AGORA2 Cuneatibacter caecimuris DSM 29486, a genome-scale metabolic model of Cuneatibacter caecimuris DSM 29486: subsystems with one or two reactions

- acyl carrier protein + Acetyl-CoA <-> Acetyl-ACP + CoA in the cytosol. Acetyl Coenzyme A Acp Transacylase (EC 2.3.1.38), encoded by Cuneatibacter_caecimuris_DSM_29486__.RAST.CDS.2979 and Cuneatibacter_caecimuris_DSM_29486__.RAST.CDS.2983.
- acyl carrier protein + Malonyl-CoA <-> CoA + Malonyl-[acyl-carrier protein] in the cytosol. Malonyl Coenzyme A-Acp Transacylase (EC 2.3.1.85), encoded by Cuneatibacter_caecimuris_DSM_29486__.RAST.CDS.2981.
Subsystem: Fatty acid oxidation

- (2-Aminoethyl)phosphonate + Pyruvate -> L-alanine + Phosphonoacetaldehyde in the cytosol. 2 aminoethylphosphonate pyruvate transaminase (EC 2.6.1.37), encoded by Cuneatibacter_caecimuris_DSM_29486__.RAST.CDS.2307.
Subsystem: Phosphonate and phosphinate metabolism

- L-cysteinylglycine + H2O -> L-cysteine + Glycine in the cytosol. Alanyl Aminopeptidase (Cys-Gly) (EC 3.4.11.1, 3.4.11.2, 3.4.11.23, 3.4.13.-, 3.4.13.18), encoded by Cuneatibacter_caecimuris_DSM_29486__.RAST.CDS.892 or Cuneatibacter_caecimuris_DSM_29486__.RAST.CDS.2716.
- L-cysteinylglycine + L-glutamate -> Reduced glutathione + H2O in the cytosol. Gamma-glutamyltransferase (EC 2.3.2.2), no gene assigned.
Subsystem: Glutathione metabolism

- L-ascorbate-6-phosphate + H2O -> 3-keto-L-gulonate-6-phosphate + H+ in the cytosol. L-ascorbate 6-phosphate lactonase (EC 3.1.1.-), encoded by Cuneatibacter_caecimuris_DSM_29486__.RAST.CDS.1282.
Subsystem: Ascorbate and aldarate metabolism

- Holocarboxylase (biotin covalent bound to Lys residue of apoC) + ATP + Bicarbonate -> ADP + Carboxybiotin-carboxyl-carrier protein + H+ + phosphate in the cytosol. biotin-carboxyl-carrier-protein:carbon-dioxide ligase (ADP-forming), encoded by Cuneatibacter_caecimuris_DSM_29486__.RAST.CDS.603 and Cuneatibacter_caecimuris_DSM_29486__.RAST.CDS.2976 and Cuneatibacter_caecimuris_DSM_29486__.RAST.CDS.2978 and unknown gene.
Subsystem: Biotin metabolism

- 2-Carboxy-2,5-dihydro-5-oxofuran-2-acetate + H+ -> 5-Oxo-4,5-dihydrofuran-2-acetate + CO2 in the cytosol. 4-carboxymuconolactone decarboxylase (EC 4.1.1.44), encoded by Cuneatibacter_caecimuris_DSM_29486__.RAST.CDS.695.
Subsystem: Benzoate degradation

- Coproporphyrinogen III + 2 H+ + O2 -> 2 CO2 + 2 H2O + Protoporphyrinogen IX in the cytosol. Coproporphyrinogen Oxidase (O2 Required) (EC 1.3.3.3), encoded by Cuneatibacter_caecimuris_DSM_29486__.RAST.CDS.482.
Subsystem: Heme synthesis

- dTTP + D-Glucose 1-phosphate + H+ -> dTDP-glucose(2-) + Diphosphate in the cytosol. Glucose-1-Phosphate Thymidylyltransferase (EC 2.7.7.24), encoded by Cuneatibacter_caecimuris_DSM_29486__.RAST.CDS.3166.
- dTDP-glucose(2-) -> dTDP-4-dehydro-6-deoxy-alpha-D-glucose(2-) + H2O in the cytosol. DTDPglucose 4, 6-Dehydratase (EC 4.2.1.46), encoded by Cuneatibacter_caecimuris_DSM_29486__.RAST.CDS.3167.
Subsystem: Nucleotide sugar metabolism

- ATP + L-glutamate + tRNA (Glu) -> AMP + L-Glutamyl-tRNA(Glu) + Diphosphate in the cytosol. Glutamyl-tRNA synthetase (EC 6.1.1.17), encoded by Cuneatibacter_caecimuris_DSM_29486__.RAST.CDS.1473.
Subsystem: tRNA Charging

- GTP + H2O -> 7,8-dihydroneopterin 3-triphosphate(4-) + Formate + H+ in the cytosol. GTP Cyclohydrolase I (EC 3.5.4.16), encoded by Cuneatibacter_caecimuris_DSM_29486__.RAST.CDS.857.
Subsystem: Tetrahydrobiopterin metabolism

- CO2 + H2O <-> H+ + Bicarbonate in the cytosol. Carboxylic Acid Dissociation (EC 4.2.1.1), no gene assigned.
Subsystem: Miscellaneous

- Isopentenyl diphosphate <-> Dimethylallyl diphosphate in the cytosol. Isopentenyl-Diphosphate D-Isomerase (EC 5.3.3.2), encoded by Cuneatibacter_caecimuris_DSM_29486__.RAST.CDS.2882.
Subsystem: Squalene and cholesterol synthesis

- H2O + Phosphonoacetaldehyde -> Acetaldehyde + phosphate in the cytosol. phosphonoacetaldehyde hydrolase (EC 3.11.1.1), encoded by Cuneatibacter_caecimuris_DSM_29486__.RAST.CDS.2308.
Subsystem: Aminophosphonate metabolism

- H2O + Diphosphate -> H+ + 2 phosphate in the cytosol. Inorganic Diphosphatase (EC 3.6.1.1), encoded by Cuneatibacter_caecimuris_DSM_29486__.RAST.CDS.3199 or Cuneatibacter_caecimuris_DSM_29486__.RAST.CDS.2229.
Subsystem: Oxidative phosphorylation

- ATP + Lipoate <-> lipoyl-AMP(1-) + Diphosphate in the cytosol. RE1944 (EC 2.3.1.65), encoded by Cuneatibacter_caecimuris_DSM_29486__.RAST.CDS.2573.
Subsystem: Lipoate metabolism

- 2 H+ + 2 superoxide -> Hydrogen peroxide + O2 in the cytosol. Superoxide Dismutase (EC 1.15.1.1), encoded by Cuneatibacter_caecimuris_DSM_29486__.RAST.CDS.1857.
- Hydrogen peroxide + Reduced thioredoxin -> 2 H2O + Oxidized thioredoxin in the cytosol. hydrogen peroxide reductase (thioredoxin) (EC 1.11.1.7), encoded by Cuneatibacter_caecimuris_DSM_29486__.RAST.CDS.725.
Subsystem: ROS detoxification

- dTDP-4-dehydro-6-deoxy-L-mannose(2-) + H+ + NADPH <-> dTDP-L-rhamnose + NADP+ in the cytosol. dTDP-4-dehydrorhamnose reductase, reversible (EC 1.1.1.133), encoded by Cuneatibacter_caecimuris_DSM_29486__.RAST.CDS.3168.
Subsystem: Lipopolysaccharide biosynthesis

- H+ + NADPH + Oxidized thioredoxin <-> NADP+ + Reduced thioredoxin in the cytosol. Thioredoxin reductase (EC 1.8.1.9), encoded by Cuneatibacter_caecimuris_DSM_29486__.RAST.CDS.2107 or Cuneatibacter_caecimuris_DSM_29486__.RAST.CDS.2903.
Subsystem: Sulfur metabolism